Organism: Volvox carteri
Source: VcarteriCyc enzyme list, placed on PMN pathways by enzyme name (computationally predicted pathway/genome database)

Reaction steps:
1. glycerone phosphate + NAD(P)H + H+ => sn-glycerol 3-phosphate + NAD(P)+ (EC 1.1.1.94)
   no enzyme is linked to this step in the database
2. an acyl-CoA + sn-glycerol 3-phosphate => a 2-lysophosphatidate + coenzyme A (EC 2.3.1.15)
   enzyme: acyl-CoA:sn-glycerol-3-phosphate 1-O-acyltransferase, encoded by Vocar.0002s0353, Vocar.0054s0035
3. an acyl-CoA + a 2-lysophosphatidate => a phosphatidate + coenzyme A (EC 2.3.1.51)
   enzyme: acyl-CoA:1-acyl-sn-glycerol-3-phosphate 2-O-acyltransferase, encoded by Vocar.0009s0345, Vocar.0012s0148, Vocar.0024s0118, Vocar.0008s0042, Vocar.0496s0001
4. CTP + a phosphatidate + H+ => a CDP-diacylglycerol + diphosphate (EC 2.7.7.41)
   enzyme: CTP:phosphatidate cytidyltransferase, encoded by Vocar.0015s0201, Vocar.0001s1342, Vocar.0016s0108

Genes (10): Vocar.0002s0353, Vocar.0054s0035, Vocar.0009s0345, Vocar.0012s0148, Vocar.0024s0118, Vocar.0008s0042, Vocar.0496s0001, Vocar.0015s0201, Vocar.0001s1342, Vocar.0016s0108

This is the pathway CDP-diacylglycerol biosynthesis I

Identifier: PWY-5667
Synonyms: CDP-diacylglycerol biosynthesis
Pathway class: CDP-diacylglycerol Biosynthesis
Part of: phosphatidylglycerol biosynthesis II (non-plastidic)
Linked pathways: glycerone phosphate -> glycolysis I (from glucose 6-phosphate); a CDP-diacylglycerol -> cardiolipin biosynthesis I -> phosphatidylserine and phosphatidylethanolamine biosynthesis I
Evidence in the reference record: experimental

Summary (from the reference record of this pathway):
Phospholipids are important membrane components. Most of the phospholipids belong to the category of phosphoglycerides. The simplest phosphoglycerides, which are known as phosphatidates, are composed of a glycerol molecule attached to two fatty acids and one phosphate group. The carboxyl group of each fatty acid is esterified to the hydroxyl groups on carbon-1 and carbon-2 of the glycerol molecule, while the phosphate group is attached to carbon-3 by an ester link. Phosphatidates are precursors for many phosphoglycerides found in animals, plants and yeast, including a phosphatidylinositol, a phosphatidylserine, a phosphatidylethanolamine, and a cardiolipin. As part of the synthesis of these phosphoglycerides, either the phosphatidate or the modifying compound need to be activated by CTP. In some cases, the modifying compound is activated, as in the case of choline and ethanolamine, which form CDP-choline and CDP-ethanolamine, respectively. However, in the case of other compounds, such as L-serine and myo-inositol, the phosphatidate is activated first, forming a CDP-diacylglycerol, which then reacts with the modifying compound to form the phosphoglyceride. In plants, this pathway is found in the cytosol. A variant pathway, CDP-diacylglycerol biosynthesis II operates in the plastid and provides the primary source of phosphatidyl glycerol in the plastids. More information can be found in superpathway of phospholipid biosynthesis II (plants).
